MapMan bin: RNA biosynthesis > RNA polymerase II-dependent transcription > transcription initiation > TFIIh basal transcription factor complex
Species: Physcomitrium patens
Database: MapMan bin assignment (MapMan store resource 542)
Identifier: 15.3.3.5
Parent bin: RNA biosynthesis > RNA polymerase II-dependent transcription > transcription initiation
Child terms with annotated genes: RNA biosynthesis > RNA polymerase II-dependent transcription > transcription initiation > TFIIh basal transcription factor complex > core module (7); RNA biosynthesis > RNA polymerase II-dependent transcription > transcription initiation > TFIIh basal transcription factor complex > CAK kinase module (6)

RNA biosynthesis > RNA polymerase II-dependent transcription > transcription initiation > TFIIh basal transcription factor complex > core module (7):
pp3c1_34050v3.1, pp3c6_13890v3.1, pp3c24_6530v3.1, pp3c10_16570v3.1, pp3c26_14480v3.1, pp3c3_5470v3.1, pp3c2_3680v3.1

RNA biosynthesis > RNA polymerase II-dependent transcription > transcription initiation > TFIIh basal transcription factor complex > CAK kinase module (6):
- pp3c14_5110v3.1
- pp3c1_19220v3.1
- pp3c27_2950v3.1
- pp3c2_15020v3.1
- pp3c5_10610v3.1
- pp3c7_18190v3.1
